Pathway: Proteasome - Streptomyces halobius
KEGG pathway shau03050
Organism: Streptomyces halobius (Prokaryotes > Bacteria > Actinomycetota > Streptomyces)
Projected from a reference pathway through KEGG orthologs, so not all of it need apply to this organism.
Only part of this genome's gene assignments is listed here.
Class: Genetic Information Processing > Folding, sorting and degradation

The proteasome is a protein-destroying apparatus involved in many essential cellular functions, such as regulation of cell cycle, cell differentiation, signal transduction pathways, antigen processing for appropriate immune responses, stress signaling, inflammatory responses, and apoptosis. It is capable of degrading a variety of cellular proteins in a rapid and timely fashion and most substrate proteins are modified by ubiquitin before their degradation by the proteasome. The proteasome is a large protein complex consisting of a proteolytic core called the 20S particle and ancillary factors that regulate its activity in various ways. The most common form is the 26S proteasome containing one 20S core particle and two 19S regulatory particles that enable the proteasome to degrade ubiquitinated proteins by an ATP-dependent mechanism. Another form is the immunoproteasome containing two 11S regulatory particles, PA28 alpha and PA28 beta, which are induced by interferon gamma under the conditions of intensified immune response. Other regulatory particles include PA28 gamma and PA200. Although PA28 gamma also belongs to a family of activators of the 20S proteasome, it is localized within the nucleus and forms a homoheptamer. PA28 gamma has been implicated in the regulation of cell cycle progression and apoptosis. PA200 has been identified as a large nuclear protein that stimulates proteasomal hydrolysis of peptides.

## Genes
  prcA (K9S39_34965): proteasome alpha subunit [K03432; EC 3.4.25.1]
  prcB (K9S39_34960): proteasome beta subunit [K03433; EC 3.4.25.1]
  arc (K9S39_34940): proteasome-associated ATPase [K13527]
